Glycosylphosphatidylinositol-anchor biosynthesis in Kitasatospora setae KM-6054

Class: Glycolipid biosynthesis. Proteins placed by automatic annotation (unreviewed entries).

Other members. Genes: KSE_39660 (E4MZI8), KSE_30860 (E4NCG5)
